Flagellar assembly - Qingshengfaniella alkalisoli
KEGG pathway lit02040
Organism: Qingshengfaniella alkalisoli (Prokaryotes > Bacteria > Alphaproteobacteria > Qingshengfaniella)
Projected from a reference pathway through KEGG orthologs, so not all of it need apply to this organism.
Only part of this genome's gene assignments is listed here.
Class: Cellular Processes > Cell motility

## Genes
- flgA (FPZ52_11315): flagellar basal body P-ring formation protein FlgA [K02386]
- flgC (FPZ52_11340): flagellar basal-body rod protein FlgC [K02388]
- flgD (FPZ52_11390): flagellar basal-body rod modification protein FlgD [K02389]
- flgG (FPZ52_11320): flagellar basal-body rod protein FlgG [K02392]
- flgK (FPZ52_10850): flagellar hook-associated protein 1 [K02396]
- flhA (FPZ52_11285): flagellar biosynthesis protein FlhA [K02400]
- fliE (FPZ52_11335): flagellar hook-basal body complex protein FliE [K02408]
- fliF (FPZ52_11105): flagellar M-ring protein FliF [K02409]
- FPZ52_11350: FliI/YscN family ATPase [K02412; EC 7.4.2.8]
- fliP (FPZ52_11090): flagellar biosynthesis protein FliP [K02419]
- motA (FPZ52_11250): chemotaxis protein MotA [K02556]
- rpoD (FPZ52_03560): RNA polymerase primary sigma factor [K03086]
